Pathway: Acute myeloid leukemia - Equus przewalskii (Przewalski's horse)
KEGG pathway epz05221
Organism: Equus przewalskii (Przewalski's horse) (Eukaryotes > Animals > Mammals > Perissodactyla)
Genes are placed on KEGG's reference pathway by orthology. The organism may not use every step.
Class: Human Diseases > Cancer: specific types

Interactions and regulation (reference wiring, genes placed by orthology)
* Key: -> activation, -| inhibition, => induced expression, =| repressed expression, --- binding, -+- dissociation, ..> indirect effect, -/- lost interaction, ... state change.
* KIT -> PIK3CD group (PIK3CD, PIK3CB, PIK3CA, PIK3R1, PIK3R3, PIK3R2, 103554655 [PIK3CA_B_D]); GRB2; STAT3/STAT5A/103550391 [STAT5B]
* GRB2 -> SOS1/SOS2
* SOS1/SOS2 -> HRAS group (HRAS, KRAS, NRAS, 139085032 [KRAS])
* HRAS group -> PIK3CD group; BRAF/RAF1/ARAF
* PIK3CD group is linked to AKT1/AKT3/AKT2 via Phosphatidylinositol-3,4,5-trisphosphate
* AKT1/AKT3/AKT2 -> CHUK/IKBKB/IKBKG; MTOR (phosphorylation)
* AKT1/AKT3/AKT2 -| BAD (phosphorylation)
* CHUK/IKBKB/IKBKG ..> NFKB1/RELA
* MTOR -> RPS6KB2/RPS6KB1
* MTOR -| EIF4EBP1
* BRAF/RAF1/ARAF -> MAP2K1/MAP2K2 (phosphorylation)
* MAP2K1/MAP2K2 -> MAPK3/MAPK1 (phosphorylation)
* STAT3/STAT5A/103550391 [STAT5B] => PIM1; PIM2
* FLT3 -> PIK3CD group; GRB2; STAT3/STAT5A/103550391 [STAT5B]
* FLT3 -| CEBPA; SPI1
* SPI1 -/- CD14; ITGAM; 103540002 [FCGR1A]
* CEBPA -/- PER2
* NRAS -> PIK3CD group; BRAF/RAF1/ARAF
* KRAS/139085032 [KRAS] -> PIK3CD group; BRAF/RAF1/ARAF
* RUNX1 -/- CSF1R; MPO; CSF2; IL3
* RUNX1/RUNX1T1 -| CEBPA; SPI1
* RUNX1/RUNX1T1 => JUP
* JUP => CCND1; MYC; PPARD
* JUP --- TCF7 group (TCF7, TCF7L1, TCF7L2, LEF1)
* SPI1 -/- CSF1R
* RARA/PML => CCNA2/CCNA1; JUP; RARA/ZBTB16; MYC
* RARA/PML -| SPI1
* RARA/PML =| CEBPE; BCL2A1
* RARA/ZBTB16 => CCNA2/CCNA1; JUP
* RARA/ZBTB16 =| DUSP6

Genes
* PIK3CD (103549076): phosphatidylinositol-4,5-bisphosphate 3-kinase catalytic subunit delta [K00922; EC 2.7.1.153]
* PIK3CB (103550588): phosphatidylinositol 4,5-bisphosphate 3-kinase catalytic subunit beta isoform [K00922; EC 2.7.1.153]
* PIK3CA (103552150): phosphatidylinositol-4,5-bisphosphate 3-kinase catalytic subunit alpha [K00922; EC 2.7.1.153]
* 103554655: phosphatidylinositol 4 [K00922; EC 2.7.1.153]
* BAD (103542187): BCL2 associated agonist of cell death [K02158]
* BCL2A1 (103564141): bcl-2-related protein A1 [K02162]
* NFKB1 (103556719): nuclear factor kappa [K02580]
* TCF7 (103543120): transcription factor 7 (T-cell specific, HMG-box) [K02620]
* PER2 (103559632): period circadian clock 2 [K02633]
* PIK3R1 (103548220): phosphoinositide-3-kinase regulatory subunit 1 [K02649]
* PIK3R3 (103551868): phosphoinositide-3-kinase regulatory subunit 3 [K02649]
* PIK3R2 (103561550): phosphoinositide-3-kinase regulatory subunit 2 [K02649]
* HRAS (103567332): HRas proto-oncogene, GTPase [K02833]
* SOS1 (103553088): SOS Ras/Rac guanine nucleotide exchange factor 1 [K03099]
* SOS2 (103556123): SOS Ras/Rho guanine nucleotide exchange factor 2 [K03099]
* GRB2 (103546580): growth factor receptor bound protein 2 [K04364]
* BRAF (103555338): B-Raf proto-oncogene, serine/threonine kinase [K04365; EC 2.7.11.1]
* RAF1 (103554541): Raf-1 proto-oncogene, serine/threonine kinase [K04366; EC 2.7.11.1]
* MAP2K1 (103549630): mitogen-activated protein kinase kinase 1 [K04368; EC 2.7.12.2]
* MAP2K2 (103543290): dual specificity mitogen-activated protein kinase kinase 2-like [K04369; EC 2.7.12.2]
* MAPK3 (103547261): mitogen-activated protein kinase 3 [K04371; EC 2.7.11.24]
* MAPK1 (103562408): mitogen-activated protein kinase 1 [K04371; EC 2.7.11.24]
* MYC (103567860): v-myc avian myelocytomatosis viral oncogene homolog [K04377]
* CD14 (103548018): CD14 molecule [K04391]
* AKT1 (103540249): AKT serine/threonine kinase 1 [K04456; EC 2.7.11.1]
* AKT3 (103555421): AKT serine/threonine kinase 3 [K04456; EC 2.7.11.1]
* AKT2 (103560497): AKT serine/threonine kinase 2 [K04456; EC 2.7.11.1]
* CHUK (103567228): conserved helix-loop-helix ubiquitous kinase [K04467; EC 2.7.11.10]
* TCF7L1 (103548276): transcription factor 7 like 1 [K04490]
* TCF7L2 (103564289): transcription factor 7 like 2 [K04491]
* LEF1 (103557035): lymphoid enhancer binding factor 1 [K04492]
* CCND1 (103542876): G1/S-specific cyclin-D1 [K04503]
* PPARD (103552599): peroxisome proliferator activated receptor delta [K04504]
* RPS6KB2 (103559935): ribosomal protein S6 kinase B2 [K04688; EC 2.7.11.1]
* RPS6KB1 (103565282): ribosomal protein S6 kinase B1 [K04688; EC 2.7.11.1]
* STAT3 (103550364): signal transducer and activator of transcription 3 [K04692]
* PIM1 (103556604): Pim-1 proto-oncogene, serine/threonine kinase [K04702; EC 2.7.11.1]
* RELA (103543692): RELA proto-oncogene, NF-kB subunit [K04735]
* IL3 (103556577): interleukin 3 [K04736]
* CSF1R (103560147): macrophage colony-stimulating factor 1 receptor-like [K05090; EC 2.7.10.1]
* KIT (103554972): KIT proto-oncogene receptor tyrosine kinase [K05091; EC 2.7.10.1]
* FLT3 (103562043): fms related tyrosine kinase 3 [K05092; EC 2.7.10.1]
* CSF2 (103556575): colony stimulating factor 2 [K05427]
* ITGAM (103547251): integrin subunit alpha M [K06461]
* 103540002: high affinity immunoglobulin gamma Fc receptor I-like [K06498]
* CCNA2 (103559559): cyclin A2 [K06627]
* CCNA1 (103563383): cyclin A1 [K06627]
* MTOR (103552237): mechanistic target of rapamycin [K07203; EC 2.7.11.1]
* EIF4EBP1 (103543726): eukaryotic translation initiation factor 4E binding protein 1 [K07205]
* IKBKB (103562903): inhibitor of nuclear factor kappa [K07209; EC 2.7.11.10]
* IKBKG (103543979): NF-kappa-B essential modulator-like [K07210]
* KRAS (103546629): KRAS proto-oncogene, GTPase [K07827]
* 139085032: GTPase KRas [K07827]
* NRAS (103552675): neuroblastoma RAS viral oncogene homolog [K07828]
* RUNX1 (103549174): runt-related transcription factor 1 [K08367]
* RARA (103550195): retinoic acid receptor alpha [K08527]
* PIM2 (103544923): proto-oncogene serine/threonine-protein kinase Pim-2 [K08806; EC 2.7.11.1]
* ARAF (103545299): serine/threonine-protein kinase A-Raf [K08845; EC 2.7.11.1]
* CEBPA (103554828): CCAAT/enhancer binding protein (C/EBP), alpha [K09055]
* SPI1 (103561118): transcription factor PU.1 [K09438]
* CEBPE (103556739): CCAAT/enhancer binding protein (C/EBP), epsilon [K10051]
* RUNX1T1 (103553228): CBFA2/RNUX1 translocation partner 1 [K10053]
* PML (103560966): promyelocytic leukemia [K10054; EC 2.3.2.-]
* ZBTB16 (103558247): zinc finger and BTB domain-containing protein 16 [K10055]
* JUP (103550381): junction plakoglobin [K10056]
* MPO (103546343): myeloperoxidase [K10789; EC 1.11.2.2]
* STAT5A (103550390): signal transducer and activator of transcription 5A [K11223]
* 103550391: signal transducer and activator of transcription 5B [K11224]
* DUSP6 (103547849): dual specificity phosphatase 6 [K21946; EC 3.1.3.16, 3.1.3.48]
